Pentose phosphate pathway in Oharaeibacter diazotrophicus

Class: Carbohydrate degradation. Proteins placed by automatic annotation (unreviewed entries).

Sub-pathway: D-ribose 5-phosphate from D-ribulose 5-phosphate (non-oxidative stage)
Step 1 of 1: ribose-5-phosphate isomerase (EC 5.3.1.6). Genes: rpiA (EDD54_0114, A0A4R6RJG1)
  aldehydo-D-ribose 5-phosphate = D-ribulose 5-phosphate [RHEA:14657]

Sub-pathway: D-glyceraldehyde 3-phosphate and beta-D-fructose 6-phosphate from D-ribose 5-phosphate and D-xylulose 5-phosphate (non-oxidative stage)
Step 2 of 3: transaldolase (EC 2.2.1.2). Genes: tal (EDD54_3494, A0A4R6RBS2)
  D-sedoheptulose 7-phosphate + D-glyceraldehyde 3-phosphate = D-erythrose 4-phosphate + beta-D-fructose 6-phosphate [RHEA:17053]

Sub-pathway: D-ribulose 5-phosphate from D-glucose 6-phosphate (oxidative stage)
Step 1 of 3: glucose-6-phosphate dehydrogenase (NADP(+)) (EC 1.1.1.49); glucose-6-phosphate dehydrogenase [NAD(P)(+)] (EC 1.1.1.363). Genes: zwf (EDD54_1583, A0A4R6RM97)
  D-glucose 6-phosphate + NADP(+) = 6-phospho-D-glucono-1,5-lactone + NADPH + H(+) [RHEA:15841]
Step 2 of 3: 6-phosphogluconolactonase (EC 3.1.1.31). Genes: pgl (EDD54_1584, A0A4R6RND4)
  6-phospho-D-glucono-1,5-lactone + H2O = 6-phospho-D-gluconate + H(+) [RHEA:12556]
